Organism: Phytophthora rubi. Proteins placed by automatic annotation (unreviewed entries).

Member: deoxyhypusine monooxygenase (EC 1.14.99.29). Genes: PR003_g17176 (A0A6A3KDY4)
  [eIF5A protein]-deoxyhypusine + AH2 + O2 = [eIF5A protein]-hypusine + A + H2O [RHEA:14101]

Pathway: eIF5A hypusination (protein modification) in Phytophthora rubi.
